Citric Acid Cycle in Fabibacter pacificus CGMCC 1 12402
Subsystem of EMBL GEMs Fabibacter pacificus CGMCC 1 12402, a genome-scale metabolic model of Fabibacter pacificus CGMCC 1 12402. It holds 9 reactions and 13 genes.
The model file names no subsystems; reactions are grouped by the subsystem or pathway that their identifiers have in BiGG, VMH, KEGG or MetaCyc, so a group may be only a fragment of its pathway.

reaction | equation | compartment | EC | gene rule | PMID
Oxoglutarate dehydrogenase (dihydrolipoamide S-succinyltransferase) | CoA + S Succinyldihydrolipoamide → Succinyl-CoA + Dihydrolipoamide | cytosol | 2.3.1.61 | odhB or BMW98_RS08560 | -
Succinyl-CoA synthetase (ADP-forming) | ATP + CoA + Succinate ⇌ ADP + Phosphate + Succinyl-CoA | cytosol | 6.2.1.5 | sucD and sucC | -
Fumarase | Fumarate + H2O ⇌ L-Malate | cytosol | 4.2.1.2 | fumC | -
Malate dehydrogenase | L-Malate + NAD+ ⇌ H+ + NADH + Oxaloacetate | cytosol | 1.1.1.37 | BMW98_RS08020 or mdh | -
Citrate synthase | Acetyl-CoA + H2O + Oxaloacetate → Citrate + CoA + H+ | cytosol | 2.3.3.3 | BMW98_RS09230 | -
Aconitase | Citrate ⇌ Isocitrate | cytosol | 4.2.1.3 | BMW98_RS11070 | -
Isocitrate dehydrogenase (NADP) | Isocitrate + NADP+ ⇌ 2-Oxoglutarate + CO2 + NADPH | cytosol | 1.1.1.42 | icd | -
2-Oxogluterate dehydrogenase | 2-Oxoglutarate + CoA + NAD+ → CO2 + NADH + Succinyl-CoA | cytosol | 2.3.1.61 | lpdA and odhB and BMW98_RS01925 | -
2 oxoglutarate decarboxylase | 2-Oxoglutarate + H+ → CO2 + Succinic semialdehyde | cytosol | 4.1.1.71 | menD | -

Genes: BMW98_RS11070, odhB, BMW98_RS08560, lpdA, BMW98_RS01925, BMW98_RS09230, fumC, icd, BMW98_RS08020, mdh, menD, sucD, sucC